# 676785970 targets

Organism: Sisymbrium irio
Source: PlantRegMap
Method: promoter motif matches that lie in conserved elements or pass the FunTFBS conservation filter

Targets with a functional binding site (FunTFBS) (301):
676708332 676708866 676709326 676709374 676709376 676709572 676709894 676710682 676711270 676711914 676712034 676712638 676713970 676714670 676714682 676714742 676715064 676715366 676715416 676715506 676715514 676715682 676716062 676716238 676716492
676716974 676718124 676718254 676718310 676718598 676719166 676719916 676720446 676720740 676720756 676720854 676720878 676720918 676721038 676721040 676721204 676721228 676721722 676721936 676721986 676721992 676722152 676722162 676722186 676722616
676722908 676723118 676723154 676723400 676723426 676723544 676723652 676724482 676724578 676724692 676725544 676725598 676725814 676725850 676726112 676726114 676726392 676726678 676726842 676726868 676726926 676726990 676727080 676727904 676728212
676728622 676729202 676729826 676730388 676730652 676730742 676730766 676730810 676730978 676731048 676731052 676731054 676731154 676731540 676732420 676732624 676732860 676733448 676733586 676734046 676734090 676734646 676734782 676734880 676734944
676735124 676735430 676736916 676737402 676737404 676737448 676737674 676737772 676737878 676737938 676737984 676738060 676738110 676739198 676739302 676739372 676739438 676739556 676742290 676742450 676742514 676742882 676742992 676743022 676743274
676743980 676744024 676744142 676744206 676744408 676744488 676744846 676744930 676744932 676745418 676745790 676745852 676745972 676746278 676746544 676747068 676747554 676747744 676748054 676748278 676748312 676748408 676748460 676748534 676748810
676748818 676749108 676749126 676749148 676749240 676749462 676750150 676750152 676750648 676751062 676751076 676751078 676751448 676751548 676751650 676751902 676751914 676752074 676752214 676752314 676752478 676752486 676752876 676752894 676752922
676752928 676753602 676754546 676754604 676754686 676754866 676754868 676754952 676755098 676755210 676755604 676755710 676756510 676756640 676756692 676757128 676757338 676757480 676758172 676758520 676759166 676759226 676759538 676760358 676760360
676760656 676760658 676760696 676761344 676761510 676761978 676762352 676762358 676763796 676763928 676764578 676764672 676764948 676764994 676764996 676765182 676765434 676765588 676766178 676766200 676766542 676766620 676767732 676767864 676768434
676768874 676768888 676768912 676769970 676771308 676771492 676771582 676771816 676771894 676772274 676772638 676773048 676773104 676773740 676774168 676774378 676774564 676775288 676776060 676776684 676777744 676778348 676778598 676778864 676779848
676780044 676780074 676780180 676780182 676780242 676780358 676780670 676780810 676780940 676780978 676781304 676781712 676781730 676782244 676782410 676782464 676782698 676784608 676784902 676785206 676785232 676785264 676785926 676785992 676786178
676786250 676786626 676786866 676787550 676787942 676788258 676788580 676788584 676789184 676789186 676789188 676789190 676789320 676789350 676789354 676789564 676789864 676789974 676790188 676790482 676790902 676790908 676791504 676792606 676792608
676793444

Targets with a motif in a conserved element (1482):
676760584, 676723384, 676735588, 676735614, 676726126, 676782428, 676779222, 676780850, 676754540, 676740558, 676749278, 676725944, 676751524, 676738150, 676719612, 676760586, 676740282, 676711322, 676722128, 676758394, 676731256, 676713826, 676761486, 676716650, 676714680,
676754350, 676736644, 676713172, 676743046, 676734536, 676740186, 676788054, 676728960, 676735710, 676743512, 676737228, 676726632, 676789494, 676789992, 676733656, 676743172, 676737976, 676732460, 676793432, 676715146, 676783094, 676748974, 676712744, 676747708, 676729482,
676794646, 676711048, 676750722, 676788312, 676734680, 676756440, 676708506, 676723656, 676724178, 676735488, 676761362, 676779498, 676732104, 676757634, 676744204, 676742960, 676731040, 676754992, 676780090, 676777558, 676747514, 676708448, 676741698, 676758390, 676709912,
676786406, 676747742, 676768772, 676717450, 676728738, 676761956, 676765490, 676729098, 676781474, 676785652, 676780778, 676755290, 676713170, 676726866, 676747486, 676726384, 676735542, 676730474, 676776086, 676732782, 676794038, 676717950, 676776584, 676780894, 676726066,
676764990, 676716600, 676708966, 676780646, 676752472, 676749410, 676723706, 676718014, 676753518, 676707820, 676716690, 676774450, 676712252, 676776162, 676782640, 676751888, 676731800, 676761304, 676752906, 676784706, 676734604, 676724652, 676760186, 676735086, 676748036,
676765190, 676736892, 676771784, 676745666, 676753548, 676748238, 676780112, 676739364, 676759182, 676782374, 676714708, 676765710, 676727294, 676782298, 676751974, 676728400, 676735628, 676776120, 676752572, 676751116, 676724490, 676749668, 676752626, 676732978, 676787934,
676709306, 676752004, 676721110, 676784412, 676723354, 676714996, 676736370, 676754444, 676758864, 676760030, 676744602, 676782226, 676729466, 676749176, 676779068, 676754250, 676784512, 676742120, 676781914, 676743082, 676771516, 676724546, 676738046, 676733708, 676733348,
676760664, 676728496, 676712768, 676748048, 676772150, 676721366, 676776922, 676766190, 676743314, 676775056, 676743484, 676788438, 676792928, 676720662, 676749090, 676739744, 676760828, 676731316, 676749178, 676794040, 676732542, 676717806, 676743140, 676720578, 676753450,
676737330, 676739356, 676750670, 676777140, 676773216, 676743488, 676785702, 676737600, 676713144, 676757138, 676721344, 676709864, 676730446, 676721242, 676761880, 676741644, 676789068, 676723574, 676758886, 676735526, 676740522, 676717864, 676752570, 676788430, 676758868,
676735742, 676729994, 676758380, 676781766, 676748300, 676739700, 676752330, 676725568, 676747652, 676747432, 676755380, 676759512, 676726178, 676753534, 676753448, 676737478, 676745768, 676734966, 676785542, 676733116, 676721752, 676774298, 676746594, 676764962, 676710638,
676771996, 676723060, 676743098, 676719490, 676761874, 676732592, 676724592, 676772240, 676732984, 676731028, 676746674, 676712554, 676745770, 676742164, 676759962, 676756908, 676758506, 676734904, 676747204, 676710014, 676717002, 676760650, 676713238, 676753406, 676729590,
676734588, 676743104, 676714348, 676714222, 676717998, 676762076, 676712654, 676714876, 676727284, 676789922, 676784716, 676726684, 676721376, 676742104, 676787722, 676764192, 676729986, 676732990, 676736570, 676732404, 676751526, 676749116, 676765764, 676774580, 676724682,
676754324, 676743952, 676725846, 676728476, 676784034, 676794538, 676748194, 676784406, 676720558, 676759082, 676789022, 676787856, 676717350, 676743124, 676748198, 676724706, 676773936, 676712894, 676714872, 676765732, 676743114, 676730444, 676764428, 676748348, 676756138,
676763438, 676743400, 676717974, 676726554, 676725462, 676720238, 676707778, 676752360, 676740348, 676759330, 676792666, 676728434, 676734518, 676754544, 676782340, 676735424, 676755192, 676722978, 676750664, 676768092, 676743256, 676789210, 676728590, 676715078, 676725000,
676780692, 676738286, 676745750, 676748404, 676725562, 676719124, 676709314, 676740284, 676776242, 676712386, 676793976, 676761532, 676741898, 676725382, 676792420, 676730748, 676742082, 676743138, 676789060, 676758684, 676757098, 676752020, 676765130, 676785148, 676729680,
676761000, 676792586, 676736126, 676765100, 676724698, 676731414, 676747070, 676789512, 676776546, 676728468, 676746258, 676752510, 676737108, 676764992, 676792446, 676737138, 676740554, 676732606, 676710806, 676742922, 676742176, 676792408, 676742994, 676782400, 676726156,
676767250, 676728772, 676752466, 676740010, 676783148, 676720386, 676775912, 676716270, 676779746, 676788162, 676765360, 676747038, 676755750, 676752364, 676727384, 676776674, 676758162, 676743106, 676732832, 676754926, 676771724, 676723590, 676780600, 676726938, 676745936,
676765008, 676751994, 676745918, 676789234, 676764926, 676743302, 676724136, 676708296, 676714220, 676724526, 676741716, 676737374, 676709236, 676743938, 676708642, 676785686, 676734078, 676787968, 676777826, 676738184, 676786624, 676738002, 676721382, 676724622, 676758018,
676749406, 676741352, 676709978, 676727532, 676709964, 676754362, 676792618, 676730200, 676752816, 676779396, 676726196, 676752154, 676779400, 676740464, 676764194, 676788576, 676786192, 676731156, 676732586, 676787712, 676744216, 676723202, 676728282, 676749340, 676727958,
676751430, 676727626, 676722900, 676734792, 676710112, 676776138, 676723234, 676766174, 676710108, 676759436, 676731044, 676739354, 676782420, 676734362, 676732494, 676762318, 676744044, 676759842, 676786342, 676779332, 676752648, 676748900, 676763448, 676758340, 676709584,
676728242, 676735576, 676730924, 676740460, 676725532, 676781670, 676714208, 676744632, 676721200, 676723300, 676745404, 676721426, 676747492, 676716926, 676735712, 676753032, 676748556, 676736364, 676717404, 676743318, 676775522, 676759024, 676723180, 676724662, 676755358,
676738572, 676760264, 676779304, 676737748, 676721626, 676767314, 676755450, 676780374, 676723584, 676729718, 676783140, 676731428, 676712606, 676770036, 676726812, 676788562, 676743496, 676747230, 676755170, 676713742, 676731284, 676750710, 676727166, 676758002, 676731134,
676781726, 676747540, 676722000, 676727660, 676760652, 676753560, 676781452, 676756060, 676728260, 676709304, 676719504, 676732810, 676711582, 676741442, 676754078, 676750040, 676739660, 676709084, 676768016, 676751406, 676707854, 676721594, 676725534, 676741386, 676737766,
676744098, 676758924, 676712664, 676727590, 676761412, 676753444, 676714028, 676716656, 676751930, 676724086, 676731120, 676757950, 676718070, 676714370, 676720672, 676785670, 676720726, 676740478, 676725350, 676773756, 676750326, 676731450, 676775110, 676709890, 676785632,
676764048, 676754478, 676780770, 676792636, 676728570, 676773272, 676783742, 676788976, 676709886, 676777676, 676753332, 676788952, 676757962, 676773102, 676730448, 676717246, 676741006, 676772198, 676721368, 676771076, 676749856, 676785674, 676749816, 676751654, 676727150,
676746824, 676713648, 676759724, 676732520, 676731068, 676723250, 676755212, 676722088, 676767176, 676765122, 676784426, 676767270, 676735048, 676765098, 676769234, 676723470, 676788922, 676765206, 676743258, 676742592, 676714842, 676771752, 676753790, 676765164, 676723622,
676752170, 676727174, 676734908, 676746770, 676716584, 676763720, 676789764, 676748402, 676773038, 676741454, 676725634, 676732364, 676794188, 676729446, 676721994, 676762530, 676773652, 676789178, 676789290, 676761302, 676727530, 676759856, 676755782, 676784338, 676761278,
676756866, 676726124, 676785730, 676720532, 676738050, 676725958, 676749328, 676733636, 676744192, 676780694, 676755662, 676792490, 676713058, 676754354, 676721270, 676725510, 676755802, 676714326, 676743586, 676710688, 676714992, 676742988, 676779398, 676788572, 676761884,
676773940, 676726802, 676777012, 676761504, 676790068, 676738172, 676778134, 676786740, 676789064, 676716224, 676792418, 676775290, 676749254, 676733732, 676726986, 676718026, 676758660, 676788158, 676748944, 676749316, 676756898, 676791782, 676764952, 676748256, 676755982,
676786186, 676794454, 676746014, 676779348, 676724088, 676769446, 676780142, 676731746, 676771906, 676750044, 676765184, 676721324, 676790996, 676764260, 676785306, 676786172, 676776178, 676734720, 676716514, 676788920, 676716948, 676748566, 676744706, 676743808, 676743836,
676778076, 676748378, 676765010, 676773224, 676780668, 676785646, 676728460, 676734970, 676718278, 676716998, 676734732, 676767252, 676786076, 676778174, 676780844, 676773062, 676768938, 676745766, 676732340, 676774864, 676713206, 676710940, 676735772, 676772800, 676759810,
676709998, 676730470, 676728026, 676735832, 676753630, 676740062, 676780140, 676753504, 676773508, 676766108, 676792068, 676710692, 676722192, 676772362, 676788968, 676764346, 676732486, 676709802, 676709774, 676711994, 676755360, 676751904, 676726044, 676753358, 676758258,
676715626, 676731234, 676722924, 676721274, 676720604, 676793978, 676708444, 676716580, 676779280, 676751984, 676739348, 676766894, 676756746, 676743668, 676780800, 676735804, 676731424, 676720824, 676724516, 676785970, 676721362, 676755334, 676731222, 676727936, 676727126,
676729702, 676759308, 676741076, 676758888, 676742238, 676742190, 676745974, 676732102, 676760292, 676722204, 676743566, 676780222, 676725984, 676742824, 676771126, 676724982, 676730138, 676724230, 676746218, 676758016, 676778016, 676736652, 676745028, 676726314, 676730660,
676751304, 676765220, 676765756, 676784100, 676735192, 676735930, 676751102, 676730456, 676736874, 676727430, 676739728, 676734888, 676786070, 676779904, 676717934, 676742848, 676761894, 676719608, 676751386, 676748380, 676733950, 676732734, 676726942, 676708586, 676715702,
676763676, 676714948, 676760678, 676771736, 676708114, 676783934, 676739572, 676718162, 676729204, 676751242, 676763050, 676786072, 676763074, 676721534, 676761500, 676772326, 676744052, 676744258, 676723352, 676722980, 676708768, 676725962, 676784934, 676761876, 676747460,
676718224, 676752650, 676709792, 676792740, 676727144, 676762460, 676767868, 676789756, 676767880, 676723458, 676737794, 676712770, 676742386, 676725512, 676793018, 676718036, 676712384, 676771692, 676713586, 676742772, 676763058, 676769516, 676718006, 676731426, 676780728,
676709780, 676740260, 676735016, 676773254, 676751636, 676755668, 676758938, 676786478, 676741274, 676729440, 676773246, 676708806, 676736104, 676735564, 676726510, 676719376, 676735444, 676717706, 676730420, 676763560, 676766878, 676728774, 676778790, 676712620, 676743510,
676758040, 676709032, 676714174, 676741458, 676730682, 676745720, 676792720, 676726740, 676728338, 676744324, 676728086, 676727232, 676762652, 676731468, 676728170, 676792246, 676728398, 676710840, 676752316, 676756238, 676725844, 676747528, 676779302, 676735370, 676723290,
676735680, 676725500, 676786754, 676720652, 676788214, 676739448, 676754536, 676739546, 676762478, 676725618, 676789296, 676708346, 676782328, 676734076, 676721332, 676739676, 676752714, 676772822, 676784714, 676752670, 676772360, 676713276, 676718238, 676714814, 676725446,
676720562, 676727914, 676732482, 676785778, 676713268, 676785526, 676742976, 676735874, 676752380, 676736230, 676720960, 676750070, 676752386, 676738032, 676739404, 676758496, 676780832, 676759176, 676786618, 676786190, 676757672, 676768984, 676754360, 676753082, 676731724,
676727586, 676752944, 676728822, 676785648, 676740576, 676728538, 676718022, 676762330, 676748100, 676765700, 676709272, 676788616, 676752334, 676771068, 676713256, 676794122, 676789766, 676708594, 676759148, 676767326, 676717810, 676713558, 676715888, 676737864, 676709378,
676781912, 676721186, 676783768, 676752918, 676760294, 676739766, 676734582, 676749524, 676744592, 676732966, 676710000, 676755698, 676758234, 676749938, 676779588, 676788198, 676788532, 676709918, 676762554, 676781040, 676743372, 676733604, 676727964, 676746102, 676779598,
676726862, 676732584, 676761430, 676748252, 676751560, 676762334, 676714628, 676765078, 676735908, 676738008, 676735788, 676734808, 676751494, 676744834, 676726216, 676729562, 676746162, 676763206, 676749174, 676716628, 676734692, 676764934, 676752838, 676713076, 676778854,
676741656, 676735690, 676715886, 676756388, 676754014, 676780060, 676759650, 676783696, 676743316, 676734328, 676761822, 676763088, 676774920, 676782354, 676764386, 676759462, 676708162, 676758368, 676727584, 676738904, 676783306, 676793084, 676725176, 676738186, 676764906,
676776672, 676747088, 676760768, 676744218, 676743894, 676775924, 676739610, 676715210, 676712918, 676732352, 676743184, 676755406, 676752312, 676714688, 676754570, 676709716, 676727420, 676780018, 676718206, 676748576, 676785062, 676756488, 676737792, 676717304, 676737544,
676786088, 676760820, 676785214, 676742390, 676760616, 676724576, 676741686, 676752348, 676755428, 676765472, 676780756, 676781774, 676746546, 676743900, 676781668, 676766234, 676791706, 676759208, 676755708, 676757412, 676757042, 676711176, 676767216, 676737142, 676731092,
676786738, 676772200, 676714386, 676751352, 676778058, 676712732, 676749318, 676744910, 676718176, 676787916, 676725372, 676773288, 676754746, 676763014, 676789610, 676712718, 676762654, 676784496, 676780794, 676742342, 676733516, 676783280, 676719940, 676736606, 676753354,
676764922, 676737914, 676774914, 676792916, 676789632, 676713530, 676731298, 676734640, 676760268, 676757334, 676746256, 676732350, 676758330, 676724676, 676759210, 676765792, 676716540, 676738190, 676722212, 676732672, 676729746, 676744376, 676745948, 676740444, 676757354,
676792406, 676758190, 676747716, 676742310, 676715750, 676743144, 676760366, 676741428, 676784472, 676794670, 676717708, 676730986, 676759324, 676788094, 676780912, 676767284, 676716644, 676780426, 676754474, 676756882, 676782188, 676727254, 676737750, 676727934, 676733184,
676772208, 676724150, 676729564, 676727270, 676757280, 676719090, 676741642, 676729842, 676743800, 676720640, 676751634, 676720242, 676745754, 676776714, 676776282, 676729712, 676711170, 676785310, 676748232, 676714502, 676726998, 676781364, 676769328, 676792934, 676729716,
676717968, 676710706, 676775958, 676753668, 676756218, 676789988, 676781430, 676772364, 676735046, 676757972, 676765810, 676735196, 676749576, 676783272, 676735530, 676733514, 676717932, 676727244, 676708754, 676746510, 676731430, 676715536, 676732578, 676791444, 676709364,
676754942, 676765368, 676754760, 676729418, 676768380, 676716618, 676715010, 676752446, 676786690, 676751100, 676717698, 676724624, 676712662, 676749264, 676739410, 676754538, 676716946, 676782040, 676709528, 676773772, 676728766, 676790440, 676769366, 676741078, 676709214,
676762826, 676708964, 676740638, 676755688, 676759750, 676735082, 676740354, 676784646, 676725430, 676748820, 676787890, 676753984, 676774438, 676785590, 676757674, 676753294, 676758652, 676709312, 676722926, 676715404, 676727260, 676726940, 676745698, 676771884, 676787526,
676759142, 676750608, 676737144, 676759380, 676742126, 676726054, 676742286, 676752064, 676792538, 676754280, 676717288, 676784668, 676759596, 676717058, 676721280, 676721188, 676723338, 676710864, 676710650, 676763516, 676737346, 676739746, 676789818, 676724550, 676727916,
676794116, 676766160, 676716508, 676765376, 676731146, 676792912, 676773170, 676776998, 676735422, 676735032, 676709914, 676765222, 676755166, 676718140, 676782174, 676717880, 676752878, 676731330, 676762312, 676731864, 676753522, 676749490, 676775294, 676716904, 676710690,
676714216, 676715106, 676773168, 676758332, 676746082, 676716724, 676762614, 676761270, 676781776, 676764914, 676717874, 676789072, 676772216, 676721234, 676789206, 676756694, 676743462, 676720748, 676794618, 676751344, 676710010, 676725392, 676785596, 676727246, 676712734,
676714294, 676780674, 676732738, 676739152, 676755266, 676721282, 676731344, 676770548, 676782426, 676725330, 676732982, 676717216, 676753436, 676789486, 676773278, 676759164, 676746556, 676747082, 676714710, 676729178, 676744958, 676777764, 676716652, 676745190, 676752666,
676716704, 676777658, 676731464, 676738188, 676712588, 676748230, 676730658, 676752026, 676758252, 676740016, 676758556, 676741652, 676729060, 676783678, 676789576, 676739470, 676752646, 676718858, 676715270, 676743804, 676779344, 676710110, 676716586, 676712618, 676743036,
676788950, 676748480, 676718094, 676786824, 676780958, 676751940, 676757732
